Biotin biosynthesis in Maudiozyma saulgeensis

Class: Cofactor biosynthesis. Proteins placed by automatic annotation (unreviewed entries).

Other members. Genes: KASA_0H02200G (A0A1X7R9V0), KASA_0H02189G (A0A1X7R9Y3), KASA_0G02310G (A0A1X7RAI2)
